Malonyl-CoA biosynthesis in Cucurbita maxima

Class: Lipid metabolism. Proteins placed by automatic annotation (unreviewed entries).

Sub-pathway: malonyl-CoA from acetyl-CoA
Step 1 of 1: biotin carboxylase (EC 6.3.4.14). Genes: LOC111465985 (A0A6J1HRJ7)
  N(6)-biotinyl-L-lysyl-[protein] + hydrogencarbonate + ATP = N(6)-carboxybiotinyl-L-lysyl-[protein] + ADP + phosphate + H(+) [RHEA:13501]
Step 1 of 1: biotin carboxylase (EC 6.3.4.14); acetyl-CoA carboxylase (EC 6.4.1.2). Genes: LOC111489057 (A0A6J1JR29)
  N(6)-biotinyl-L-lysyl-[protein] + hydrogencarbonate + ATP = N(6)-carboxybiotinyl-L-lysyl-[protein] + ADP + phosphate + H(+) [RHEA:13501]
  hydrogencarbonate + acetyl-CoA + ATP = malonyl-CoA + ADP + phosphate + H(+) [RHEA:11308]
Step 1 of 1: acetyl-CoA carboxytransferase (EC 2.1.3.15). Genes: LOC111466198 (A0A6J1HRY1), LOC111473299 (A0A6J1IAR6), LOC111474371 (A0A6J1IDM9), LOC111478180 (A0A6J1IS11), LOC111479668 (A0A6J1IT35)
  N(6)-carboxybiotinyl-L-lysyl-[protein] + acetyl-CoA = N(6)-biotinyl-L-lysyl-[protein] + malonyl-CoA [RHEA:54728]
